# Tryptophan metabolism - Haloarcula taiwanensis
KEGG pathway hta00380
Organism: Haloarcula taiwanensis (Prokaryotes > Archaea > Methanobacteriota > Haloarcula)
Derived from the reference map by orthology, which does not show that the pathway is active here.
Class: Metabolism > Amino acid metabolism

Reactions:
- L-Tryptophan => Indole. L-Tryptophan + H2O <=> Indole + Pyruvate + Ammonia (R00673, EC 4.1.99.1). Catalysed by tryptophanase: BVU17_13970.
- 3-Hydroxyanthranilate => Cinnavalininate. 2 3-Hydroxyanthranilate + 4 Oxygen <=> Cinnavalininate + 2 Superoxide + 2 Hydrogen peroxide + 2 H+ (R02670, EC 1.11.1.21). Catalysed by catalase-peroxidase: BVU17_08550, BVU17_12210.
- Indole-3-acetaldehyde => Indole-3-acetate. Indole-3-acetaldehyde + NAD+ + H2O <=> Indole-3-acetate + NADH + H+ (R02678, EC 1.2.1.3). Catalysed by aldehyde dehydrogenase (NAD+): BVU17_12080, BVU17_14125, BVU17_15250.
- 3-Indoleacetonitrile => Indole-3-acetate. 3-Indoleacetonitrile + 2 H2O <=> Indole-3-acetate + Ammonia (R03093, EC 3.5.5.1). Catalysed by nitrilase: BVU17_16725.
- 2-Oxoadipate => Glutaryl-CoA. 2-Oxoadipate + CoA + NAD+ <=> Glutaryl-CoA + CO2 + NADH + H+ (R01933, EC 1.2.1.-). Catalysed by dihydrolipoyl dehydrogenase: BVU17_01005, BVU17_17460.
- Glutaryl-CoA => Crotonoyl-CoA. Glutaryl-CoA + Electron-transferring flavoprotein <=> Crotonoyl-CoA + Reduced electron-transferring flavoprotein + CO2 (R02488, EC 1.3.8.6). Catalysed by glutaryl-CoA dehydrogenase: BVU17_12075.
- Acetoacetyl-CoA => Acetyl-CoA. 2 Acetyl-CoA <=> CoA + Acetoacetyl-CoA (R00238, EC 2.3.1.9). Catalysed by acetyl-CoA C-acetyltransferase: BVU17_03525, BVU17_07450, BVU17_07595, BVU17_15230, BVU17_17355.
- 5-Hydroxyindoleacetaldehyde => 5-Hydroxyindoleacetate. 5-Hydroxyindoleacetaldehyde + NAD+ + H2O <=> 5-Hydroxyindoleacetate + H+ + NADH (R04903, EC 1.2.1.3). Catalysed by aldehyde dehydrogenase (NAD+): BVU17_12080, BVU17_14125, BVU17_15250.
